# Protein homeostasis > ubiquitin-proteasome system > ubiquitin-fold protein conjugation > Cullin-based ubiquitylation complexes > CUL3-BTB E3 ubiquitin ligase complexes > BTB/POZ substrate adaptor activities > substrate adaptor (AHT)

Organism: Zea mays
Source: MapMan bin assignment (PLAZA 5.0)

Genes assigned to this bin (3):
- LOC100191568 (uncharacterized LOC100191568)
- LOC100279936 (uncharacterized LOC100279936)
- LOC100217158 (uncharacterized LOC100217158)

Identifier: 19.2.2.8.2.2.7
Parent bin: Protein homeostasis > ubiquitin-proteasome system > ubiquitin-fold protein conjugation > Cullin-based ubiquitylation complexes > CUL3-BTB E3 ubiquitin ligase complexes > BTB/POZ substrate adaptor activities
